Phocaeicola dorei JR04

Carbohydrate-active enzymes of this genome, by CAZy family (locus or protein name [GenBank protein]).
Taxonomy ID: 357276
Lineage: cellular organisms; Bacteria; Pseudomonadati; FCB group; Bacteroidota/Chlorobiota group; Bacteroidota; Bacteroidia; Bacteroidales; Bacteroidaceae; Phocaeicola
Glycoside Hydrolases (GH) in 221 proteins; GlycosylTransferases (GT) in 98 proteins; Polysaccharide Lyases (PL) in 14 proteins; Carbohydrate Esterases (CE) in 22 proteins; Carbohydrate-Binding Modules (CBM) in 31 proteins

GH2 (24): GN308_18730 [QJR61090.1]; GN308_18610 [QJR61066.1]; GN308_03770 [QJR58397.1]; GN308_01495 [QJR57987.1]; GN308_03815 [QJR58406.1]; GN308_09525 [QJR59438.1]; GN308_19845 [QJR61291.1]; GN308_21700 [QJR61619.1]; GN308_03975 [QJR58436.1]; GN308_05790 [QJR58762.1]; GN308_00385 [QJR57779.1]; GN308_03660 [QJR58377.1]; GN308_03795 [QJR58402.1]; GN308_17445 [QJR60853.1]; GN308_09520 [QJR59437.1]; GN308_18400 [QJR61030.1]; GN308_14655 [QJR60342.1]; GN308_17470 [QJR60858.1]; GN308_19330 [QJR61195.1]; GN308_20490 [QJR61399.1]; GN308_20855 [QJR61465.1]; GN308_22230 [QJR61715.1]; GN308_06005 [QJR58802.1]; GN308_03970 [QJR58435.1]
GH2+CBM32 (1): GN308_21115 [QJR61511.1]
GH2+CBMnc (1): GN308_21760 [QJR61631.1]
GH3 (4): GN308_18415 [QJR61033.1]; GN308_00330 [QJR57769.1]; GN308_18505 [QJR61048.1]; GN308_00900 (BglX) [QJR61896.1]
GH10 (1): GN308_17895 [QJR60935.1]
GH13 (4): GN308_16150 [QJR60612.1]; GN308_11685 [QJR59836.1]; GN308_12920 (PulA) [QJR60056.1]; GN308_22105 [QJR61691.1]
GH13+CBM58+GH13 (1): GN308_22150 [QJR61699.1]
GH15 (1): GN308_12000 [QJR59895.1]
GH16 (2): GN308_07045 [QJR58998.1]; GN308_17905 [QJR60937.1]
GH18 (1): GN308_22855 [QJR61825.1]
GH20 (9): GN308_17465 [QJR60857.1]; GN308_18175 [QJR60988.1]; GN308_20495 [QJR61400.1]; GN308_13850 (fragment) [QJR60209.1]; GN308_05925 [QJR58787.1]; GN308_17455 [QJR60855.1]; GN308_00100 [QJR57726.1]; GN308_12080 [QJR59910.1]; GN308_17485 [QJR60861.1]
GH23 (2): GN308_06945 [QJR58978.1]; GN308_20845 [QJR62083.1]
GH23+CBM50 (1): GN308_04555 [QJR58541.1]
GH24 (2): GN308_00795 [QJR57853.1]; GN308_02885 [QJR58237.1]
GH25 (1): GN308_06620 [QJR58916.1]
GH27+CBM35 (1): GN308_21020 [QJR61495.1]
GH28 (13): GN308_03540 [QJR58353.1]; GN308_04920 [QJR58607.1]; GN308_18340 [QJR61020.1]; GN308_05775 [QJR58759.1]; GN308_21620 [QJR61604.1]; GN308_03655 [QJR58376.1]; GN308_18355 [QJR62054.1]; GN308_18550 [QJR61057.1]; GN308_09970 [QJR61974.1]; GN308_18755 [QJR61095.1]; GN308_03665 [QJR61912.1]; GN308_09885 [QJR59505.1]; GN308_18740 [QJR61092.1]
GH28+GH43 (1): GN308_03845 [QJR58412.1]
GH29 (7): GN308_18250 [QJR61003.1]; GN308_18900 [QJR61122.1]; GN308_03510 [QJR58347.1]; GN308_01245 [QJR57938.1]; GN308_22980 [QJR61849.1]; GN308_20485 [QJR61398.1]; GN308_17030 [QJR60773.1]
GH29+CBM32 (1): GN308_13860 [QJR60211.1]
GH30 (1): GN308_21655 [QJR62087.1]
GH31 (3): GN308_10990 [QJR59712.1]; GN308_03980 [QJR58437.1]; GN308_18155 [QJR60984.1]
GH32 (1): GN308_03310 [QJR58313.1]
GH35+CBM32 (1): GN308_20280 [QJR61358.1]
GH36 (3): GN308_21135 [QJR61515.1]; GN308_01240 [QJR57937.1]; GN308_21100 [QJR61508.1]
GH39 (1): GN308_18325 [QJR61018.1]
GH42 (1): GN308_18720 [QJR61088.1]
GH43 (10): GN308_01470 [QJR57982.1]; GN308_03860 [QJR58415.1]; GN308_06040 [QJR58809.1]; GN308_20340 [QJR61370.1]; GN308_06030 [QJR58807.1]; GN308_03705 [QJR58384.1]; GN308_17890 [QJR60934.1]; GN308_20335 [QJR61369.1]; GN308_06035 [QJR58808.1]; GN308_01440 [QJR57977.1]
GH43+CBM91 (11): GN308_18290 [QJR61011.1]; GN308_17965 [QJR60947.1]; GN308_21095 [QJR61507.1]; GN308_03780 [QJR58399.1]; GN308_04910 [QJR58605.1]; GN308_21750 [QJR61629.1]; GN308_17865 [QJR60929.1]; GN308_17885 [QJR60933.1]; GN308_03700 [QJR58383.1]; GN308_03790 [QJR58401.1]; GN308_03930 [QJR58429.1]
GH43+CBM91+GH28 (1): GN308_03520 [QJR58349.1]
GH43+CBM91+GH43 (1): GN308_20345 [QJR61371.1]
GH43+GH43 (1): GN308_20290 [QJR61360.1]
GH43+GH43+CBMnc (1): GN308_18725 [QJR61089.1]
GH51 (4): GN308_17040 [QJR62047.1]; GN308_01475 [QJR57983.1]; GN308_18310 [QJR61015.1]; GN308_20285 [QJR61359.1]
GH53 (1): GN308_22155 [QJR61700.1]
GH57 (1): GN308_10240 [QJR59572.1]
GH63 (2): GN308_19335 [QJR61196.1]; GN308_22235 [QJR61716.1]
GH67 (1): GN308_17855 [QJR60927.1]
GH73 (1): GN308_09255 [QJR59390.1]
GH73+CBM50+CBM50 (1): GN308_06845 [QJR58959.1]
GH78 (4): GN308_20295 [QJR61361.1]; GN308_08385 [QJR59241.1]; GN308_09965 [QJR59519.1]; GN308_18695 [QJR61083.1]
GH78+GH33 (1): GN308_08370 [QJR59238.1]
GH84 (1): GN308_05370 [QJR58687.1]
GH88 (5): GN308_03835 [QJR58410.1]; GN308_18285 [QJR61010.1]; GN308_18460 [QJR61041.1]; GN308_03800 [QJR58403.1]; GN308_03565 [QJR58358.1]
GH89 (2): GN308_04195 [QJR58475.1]; GN308_21590 [QJR61598.1]
GH92 (9): GN308_17450 [QJR60854.1]; GN308_20955 [QJR61484.1]; GN308_18420 [QJR61034.1]; GN308_21615 [QJR61603.1]; GN308_21625 [QJR61605.1]; GN308_20585 [QJR61417.1]; GN308_20960 [QJR61485.1]; GN308_21165 [QJR61521.1]; GN308_20975 [QJR61487.1]
GH95 (5): GN308_08355 [QJR59236.1]; GN308_21160 [QJR61520.1]; GN308_13285 [QJR60123.1]; GN308_17980 [QJR60950.1]; GN308_22880 [QJR61830.1]
GH97 (8): GN308_18425 [QJR62055.1]; GN308_00560 [QJR57809.1]; GN308_21145 [QJR61517.1]; GN308_18295 [QJR61012.1]; GN308_22110 [QJR61692.1]; GN308_01460 [QJR61898.1]; GN308_18450 [QJR61039.1]; GN308_20925 [QJR61479.1]
GH105 (6): GN308_22500 [QJR61766.1]; GN308_04250 [QJR58486.1]; GN308_18540 [QJR61055.1]; GN308_08360 [QJR59237.1]; GN308_03895 [QJR58422.1]; GN308_18715 [QJR61087.1]
GH105+GH154 (1): GN308_20380 [QJR62079.1]
GH106 (5): GN308_18615 [QJR61067.1]; GN308_18330 [QJR61019.1]; GN308_03810 [QJR58405.1]; GN308_18760 [QJR61096.1]; GN308_09530 [QJR59439.1]
GH106+GH28 (1): GN308_18710 [QJR61086.1]
GH108 (2): GN308_12985 [QJR60069.1]; GN308_16730 [QJR60717.1]
GH109 (3): GN308_20875 [QJR61469.1]; GN308_19560 [QJR61240.1]; GN308_05190 [QJR58652.1]
GH110 (1): GN308_06600 (GlaB) [QJR58912.1]
GH115 (4): GN308_17860 [QJR60928.1]; GN308_18555 [QJR61058.1]; GN308_21705 [QJR61620.1]; GN308_03710 [QJR58385.1]
GH117 (1): GN308_13845 [QJR60208.1]
GH123 (1): GN308_05885 [QJR58779.1]
GH127 (4): GN308_21740 [QJR61627.1]; GN308_00570 [QJR57810.1]; GN308_00520 [QJR57804.1]; GN308_08375 [QJR59239.1]
GH130 (1): GN308_20915 [QJR61477.1]
GH133 (1): GN308_10230 [QJR59570.1]
GH136 (1): GN308_20820 [QJR61459.1]
GH137 (1): GN308_03775 [QJR58398.1]
GH137+GH2+CBM57+CBM97 (1): GN308_09480 [QJR59429.1]
GH138 (1): GN308_09465 [QJR61970.1]
GH139 (1): GN308_09540 [QJR59441.1]
GH140 (2): GN308_03865 [QJR58416.1]; GN308_08365 [QJR61953.1]
GH141 (2): GN308_10995 [QJR59713.1]; GN308_08380 [QJR59240.1]
GH143+GH142 (1): GN308_09960 [QJR59518.1]
GH144 (1): GN308_00905 [QJR57872.1]
GH146 (4): GN308_21730 [QJR61625.1]; GN308_18315 [QJR61016.1]; GN308_20260 [QJR61354.1]; GN308_21745 [QJR61628.1]
GH154 (2): GN308_03805 [QJR58404.1]; GN308_03840 [QJR58411.1]
GH165 (1): GN308_05155 [QJR58646.1]
GH171 (1): GN308_17530 [QJR60869.1]
GH175 (1): GN308_19730 [QJR61272.1]
GH182 (1): GN308_06045 [QJR58810.1]
GT1 (2): GN308_02760 [QJR58215.1]; GN308_13235 [QJR60113.1]
GT2 (37): GN308_16035 [QJR60589.1]; GN308_09670 (fragment) [QJR59463.1]; GN308_06470 [QJR58886.1]; GN308_12170 [QJR59926.1]; GN308_16030 [QJR60588.1]; GN308_09665 (fragment) [QJR59462.1]; GN308_09590 [QJR59449.1]; GN308_11415 (fragment) [QJR59782.1]; GN308_01070 [QJR57905.1]; GN308_01095 [QJR57910.1]; GN308_11440 (fragment) [QJR59787.1]; GN308_07175 [QJR59021.1]; GN308_08425 [QJR59248.1]; GN308_11445 (fragment) [QJR59788.1]; GN308_11070 (fragment) [QJR59725.1]; GN308_16015 [QJR60586.1]; GN308_02020 [QJR61904.1]; GN308_01080 [QJR57907.1]; GN308_01330 [QJR57955.1]; GN308_09675 [QJR59464.1]; GN308_08325 [QJR59232.1]; GN308_09600 [QJR59451.1]; GN308_11410 [QJR59781.1]; GN308_01115 [QJR57913.1]; GN308_16095 [QJR60601.1]; GN308_06165 [QJR58831.1]; GN308_15830 [QJR60550.1]; GN308_16005 [QJR60584.1]; GN308_20450 [QJR61391.1]; GN308_09605 [QJR59452.1]; GN308_16060 [QJR60594.1]; GN308_08135 [QJR59198.1]; GN308_16010 [QJR60585.1]; GN308_16065 [QJR60595.1]; GN308_16860 [QJR60740.1]; GN308_16105 [QJR60603.1]; GN308_17740 [QJR60904.1]
GT3 (1): GN308_13660 [QJR60177.1]
GT4 (28): GN308_11430 [QJR59785.1]; GN308_16070 [QJR60596.1]; GN308_02030 [QJR58085.1]; GN308_06135 (fragment) [QJR58826.1]; GN308_16075 [QJR60597.1]; GN308_09620 [QJR59454.1]; GN308_15545 [QJR60501.1]; GN308_07200 [QJR59026.1]; GN308_12165 [QJR59925.1]; GN308_16055 [QJR60593.1]; GN308_06120 [QJR58823.1]; GN308_07180 [QJR59022.1]; GN308_11435 [QJR59786.1]; GN308_09610 [QJR61971.1]; GN308_16085 [QJR60599.1]; GN308_09680 [QJR59465.1]; GN308_09565 [QJR59445.1]; GN308_09595 [QJR59450.1]; GN308_10235 [QJR59571.1]; GN308_09640 [QJR59458.1]; GN308_16865 [QJR60741.1]; GN308_16100 [QJR60602.1]; GN308_07195 [QJR59025.1]; GN308_02025 [QJR58084.1]; GN308_11060 [QJR59723.1]; GN308_12160 [QJR59924.1]; GN308_12185 [QJR59929.1]; GN308_06140 (fragment) [QJR58827.1]
GT4+CEnc (1): GN308_02750 [QJR58213.1]
GT5 (1): GN308_10545 (fragment) [QJR59630.1]
GT8 (1): GN308_09650 [QJR61972.1]
GT11 (2): GN308_12180 [QJR59928.1]; GN308_12290 [QJR59946.1]
GT14 (1): GN308_01105 [QJR57911.1]
GT19 (1): GN308_04580 (LpxB) [QJR58545.1]
GT20 (1): GN308_11995 [QJR59894.1]
GT26 (2): GN308_16855 [QJR60739.1]; GN308_11455 [QJR59790.1]
GT28 (1): GN308_22010 (MurG) [QJR61676.1]
GT30 (1): GN308_02595 [QJR58185.1]
GT32 (3): GN308_11420 [QJR59783.1]; GN308_09645 [QJR59459.1]; GN308_09615 [QJR59453.1]
GT35 (2): GN308_11275 (GlgP) [QJR59758.1]; GN308_13655 (GlgP) [QJR60176.1]
GT51 (2): GN308_11605 [QJR59820.1]; GN308_11565 (MtgA) [QJR59812.1]
GT111 (2): GN308_16025 [QJR60587.1]; GN308_11075 [QJR59726.1]
GT119 (2): GN308_04060 [QJR58453.1]; GN308_22005 [QJR61675.1]
GTnc (7): GN308_01110 [QJR57912.1]; GN308_02050 [QJR58089.1]; GN308_02035 [QJR58086.1]; GN308_01085 [QJR57908.1]; GN308_15240 [QJR60444.1]; GN308_01140 [QJR57918.1]; GN308_16040 [QJR60590.1]
PL1 (2): GN308_10615 [QJR59642.1]; GN308_10605 [QJR59640.1]
PL10 (2): GN308_18570 [QJR61060.1]; GN308_03995 [QJR58440.1]
PL10+CE8 (1): GN308_00580 (PelA) [QJR57812.1]
PL11 (3): GN308_18705 [QJR61085.1]; GN308_18545 [QJR61056.1]; GN308_18605 [QJR62058.1]
PL26 (2): GN308_18595 [QJR61065.1]; GN308_03820 [QJR58407.1]
PL40 (3): GN308_18395 [QJR61029.1]; GN308_18405 [QJR61031.1]; GN308_18300 [QJR61013.1]
PL42 (1): neuraminidase [QJR61378.1]
CE4 (2): GN308_00910 [QJR57873.1]; GN308_01365 [QJR57962.1]
CE7 (1): GN308_22330 [QJR61733.1]
CE8 (1): GN308_03900 [QJR58423.1]
CE9 (2): GN308_17990 (NagA) [QJR60952.1]; GN308_17440 (NagA) [QJR60852.1]
CE11 (1): GN308_18230 [QJR60999.1]
CE12 (2): GN308_18735 [QJR61091.1]; GN308_05130 [QJR58641.1]
CE12+CE12 (1): GN308_18600 [QJR62057.1]
CE12+CE8 (1): GN308_04005 [QJR58442.1]
CE15 (1): GN308_18700 [QJR61084.1]
CE19 (1): GN308_09975 [QJR59520.1]
CE20 (5): GN308_17850 [QJR60926.1]; GN308_09535 [QJR59440.1]; GN308_21110 [QJR61510.1]; GN308_14560 [QJR60333.1]; GN308_17475 [QJR60859.1]
CEnc (1): GN308_03945 [QJR61915.1]
CBM20+GH77 (1): GN308_22060 [QJR61685.1]
CBM50 (1): GN308_20150 [QJR61334.1]
CBM50+CBM50+CBM50 (1): GN308_12865 [QJR60047.1]
CBM62 (1): GN308_18020 [QJR60958.1]
CBM93+GH33 (1): GN308_17490 [QJR60862.1]
CBMnc (2): GN308_17025 [QJR60772.1]; GN308_18030 [QJR60960.1]